A KEGG organism pathway
Organism: Acanthaster planci (crown-of-thorns starfish) (Eukaryotes > Animals > other Deuterostomes > Echinoderms)
Projected from a reference pathway through KEGG orthologs, so not all of it need apply to this organism.

Reaction sequence 1:
1. Pyruvate + Thiamin diphosphate => 2-(alpha-Hydroxyethyl)thiamine diphosphate. Pyruvate + Thiamin diphosphate <=> 2-(alpha-Hydroxyethyl)thiamine diphosphate + CO2 (R00014, EC 1.2.4.1). Catalysed by pyruvate dehydrogenase E1 component subunit alpha: 110974400; pyruvate dehydrogenase E1 component subunit beta: pdhb (110986929).
2. 2-(alpha-Hydroxyethyl)thiamine diphosphate + Enzyme N6-(lipoyl)lysine <=> [Dihydrolipoyllysine-residue acetyltransferase] S-acetyldihydrolipoyllysine + Thiamin diphosphate (R03270, EC 1.2.4.1). Catalysed by pyruvate dehydrogenase E1 component subunit alpha: 110974400; pyruvate dehydrogenase E1 component subunit beta: pdhb.
3. [Dihydrolipoyllysine-residue acetyltransferase] S-acetyldihydrolipoyllysine <=> Acetyl-CoA + Enzyme N6-(dihydrolipoyl)lysine. Acetyl-CoA + Enzyme N6-(dihydrolipoyl)lysine <=> CoA + [Dihydrolipoyllysine-residue acetyltransferase] S-acetyldihydrolipoyllysine (R02569, EC 2.3.1.12). Catalysed by pyruvate dehydrogenase E2 component (dihydrolipoyllysine-residue acetyltransferase): dlat (110975296).
- Alternative to steps 1-3: Pyruvate => Acetyl-CoA. Pyruvate + CoA + NAD+ <=> Acetyl-CoA + CO2 + NADH + H+ (R00209, EC 1.2.1.104). Catalysed by pyruvate dehydrogenase E1 component subunit alpha: 110974400; pyruvate dehydrogenase E1 component subunit beta: pdhb; dihydrolipoyl dehydrogenase: dld (110983680); pyruvate dehydrogenase E2 component (dihydrolipoyllysine-residue acetyltransferase): dlat.
4. Enzyme N6-(dihydrolipoyl)lysine <=> Enzyme N6-(lipoyl)lysine. Enzyme N6-(dihydrolipoyl)lysine + NAD+ <=> Enzyme N6-(lipoyl)lysine + NADH + H+ (R07618, EC 1.8.1.4). Catalysed by dihydrolipoyl dehydrogenase: dld.

Further reactions:
- (S)-Malate <=> Pyruvate + CO2. (S)-Malate + NADP+ <=> Pyruvate + CO2 + NADPH + H+ (R00216, EC 1.1.1.40). Catalysed by malate dehydrogenase (oxaloacetate-decarboxylating)(NADP+): 110974505.
- Oxaloacetate <=> (S)-Malate. (S)-Malate + NAD+ <=> Oxaloacetate + NADH + H+ (R00342, EC 1.1.1.37). Catalysed by malate dehydrogenase: mdh1 (110976738); malate dehydrogenase: 110980666.
- Phosphoenolpyruvate => Pyruvate. ATP + Pyruvate <=> ADP + Phosphoenolpyruvate (R00200, EC 2.7.1.40). Catalysed by pyruvate kinase: LOC110987278 (110987278).
- Acetyl phosphate => Acetate. Acetyl phosphate + H2O <=> Acetate + Orthophosphate (R00317, EC 3.6.1.7). Catalysed by acylphosphatase: 110986310.
- Acetate <=> Acetyl adenylate. ATP + Acetate <=> Diphosphate + Acetyl adenylate (R00316, EC 6.2.1.1). Catalysed by acetyl-CoA synthetase: 110979053, acss1 (110981579).
- Acetyl adenylate <=> Acetyl-CoA. Acetyl adenylate + CoA <=> AMP + Acetyl-CoA (R00236, EC 6.2.1.1). Catalysed by acetyl-CoA synthetase: 110979053, acss1.
- Acetyl-CoA => Acetoacetyl-CoA. 2 Acetyl-CoA <=> CoA + Acetoacetyl-CoA (R00238, EC 2.3.1.9). Catalysed by acetyl-CoA C-acetyltransferase: acat1 (110984634), 110989146.
- Pyruvate => Oxaloacetate. ATP + Pyruvate + HCO3- <=> ADP + Orthophosphate + Oxaloacetate (R00344, EC 6.4.1.1). Catalysed by pyruvate carboxylase: pc (110980522).
- Acetyl-CoA => Malonyl-CoA. ATP + Acetyl-CoA + HCO3- <=> ADP + Orthophosphate + Malonyl-CoA (R00742, EC 6.4.1.2). Catalysed by acetyl-CoA carboxylase / biotin carboxylase 1: 110974020.
- (R)-Lactate => Pyruvate. (R)-Lactate + 2 Ferricytochrome c <=> Pyruvate + 2 Ferrocytochrome c + 2 H+ (R00197, EC 1.1.2.4). Catalysed by D-lactate dehydrogenase (cytochrome): ldhd (110975692).
- Phosphoenolpyruvate => Pyruvate. Nucleoside triphosphate + Pyruvate <=> NDP + Phosphoenolpyruvate (R02320, EC 2.7.1.40). Catalysed by pyruvate kinase: LOC110987278.
- Oxaloacetate <=> Phosphoenolpyruvate. GTP + Oxaloacetate <=> GDP + Phosphoenolpyruvate + CO2 (R00431, EC 4.1.1.32). Catalysed by phosphoenolpyruvate carboxykinase (GTP): 110980089, 110980090.
- Oxaloacetate <=> Phosphoenolpyruvate. ITP + Oxaloacetate <=> IDP + Phosphoenolpyruvate + CO2 (R00726, EC 4.1.1.32). Catalysed by phosphoenolpyruvate carboxykinase (GTP): 110980089, 110980090.
- (S)-Malate <=> Fumarate. (S)-Malate <=> Fumarate + H2O (R01082, EC 4.2.1.2). Catalysed by fumarate hydratase, class I: 110984266; fumarate hydratase, class II: fh (110986325).
- (S)-Lactate <=> Pyruvate. (S)-Lactate + NAD+ <=> Pyruvate + NADH + H+ (R00703, EC 1.1.1.27). Catalysed by L-lactate dehydrogenase: 110976729.
- Acetaldehyde <=> Acetate. Acetaldehyde + NAD+ + H2O <=> Acetate + NADH + H+ (R00710, EC 1.2.1.3). Catalysed by aldehyde dehydrogenase (NAD+): 110980365, 110987489, 110991022, aldh16a1 (110991213); aldehyde dehydrogenase family 9 member A1: LOC110988120 (110988120); aldehyde dehydrogenase family 7 member A1: aldh7a1 (110981183).
- Ethanol <=> Acetaldehyde. Ethanol + NAD+ <=> Acetaldehyde + NADH + H+ (R00754, EC 1.1.1.1). Catalysed by S-(hydroxymethyl)glutathione dehydrogenase / alcohol dehydrogenase: adh5 (110977545); alcohol dehydrogenase, propanol-preferring: 110987005, 110988023, 110988280.
- (R)-S-Lactoylglutathione => (R)-Lactate. (R)-S-Lactoylglutathione + H2O <=> Glutathione + (R)-Lactate (R01736, EC 3.1.2.6). Catalysed by hydroxyacylglutathione hydrolase: hagh (110976188).
- (R)-Lactaldehyde <=> Methylglyoxal. (R)-Lactaldehyde + NAD+ <=> Methylglyoxal + NADH + H+ (R02527, EC 1.1.1.79). Catalysed by glyoxylate/hydroxypyruvate reductase: LOC110984951 (110984951).
- (R)-S-Lactoylglutathione <=> Methylglyoxal. (R)-S-Lactoylglutathione <=> Glutathione + Methylglyoxal (R02530, EC 4.4.1.5). Catalysed by lactoylglutathione lyase: 110985001.

Other genes on the map:
- pdhx (110974948): pyruvate dehydrogenase protein X component, mitochondrial-like [K13997]
- 110990012: fumarylacetoacetate hydrolase domain-containing protein 2-like [K29029; EC 5.3.2.2]

Compounds on the reference map, across all species:
Pyruvate; Acetyl-CoA; Acetate; Oxaloacetate; Succinate; Formate; Thiamin diphosphate; Phosphoenolpyruvate; Malonyl-CoA; Acetaldehyde; Fumarate; (S)-Malate; (S)-Lactate; Acetyl phosphate; (R)-Lactate; Acetoacetyl-CoA; (S)-Lactaldehyde; Ethanol; Methylglyoxal; (R)-Lactaldehyde; (R)-2-Hydroxybutane-1,2,4-tricarboxylate; (R)-2-Ethylmalate; alpha-Isopropylmalate; Acetylenedicarboxylate; (R)-S-Lactoylglutathione; 2-Hydroxyethylenedicarboxylate; 2-(alpha-Hydroxyethyl)thiamine diphosphate; Acetyl adenylate; 2-Propylmalate; Enzyme N6-(lipoyl)lysine; Enzyme N6-(dihydrolipoyl)lysine; [Dihydrolipoyllysine-residue acetyltransferase] S-acetyldihydrolipoyllysine

This pathway is Pyruvate metabolism - Acanthaster planci (crown-of-thorns starfish).
KEGG pathway aplc00620
Class: Metabolism > Carbohydrate metabolism

Modules complete in this genome:
- Pyruvate oxidation, pyruvate => acetyl-CoA (M00307)

Related pathways:
- Glycolysis / Gluconeogenesis; Citrate cycle (TCA cycle); Fatty acid biosynthesis; Alanine, aspartate and glutamate metabolism; Glycine, serine and threonine metabolism; Valine, leucine and isoleucine biosynthesis; Glyoxylate and dicarboxylate metabolism; Propanoate metabolism; Butanoate metabolism; Nicotinate and nicotinamide metabolism
